Urate degradation in Streptomyces nigrescens

Class: Purine metabolism. Proteins placed by automatic annotation (unreviewed entries).

Sub-pathway: (S)-allantoin from urate
Step 1 of 3: factor independent urate hydroxylase (EC 1.7.3.3). Genes: pucL (Sliba_17070, A0A640TDL7)
  urate + O2 + H2O = 5-hydroxyisourate + H2O2 [RHEA:21368]
